cutin biosynthesis in Saccharina japonica
Subsystem of sjapgem S.japonica carotenoid curated, a genome-scale metabolic model of Saccharina japonica. It holds 3 reactions and 8 genes.

1. palmitoyl-CoA hydrolase (PALMITOYL-COA-HYDROLASE-RXN)
   palmitoyl-CoA + H2O -> H+ + palmitate + coenzyme A  (cytosol)
   Genes: (SJ18316) or (SJ09703)

2. 16-hydroxypalmitoyl-CoA synthetase (RXN-16389)
   coenzyme A + ATP + 16-hydroxypalmitate -> 16-hydroxypalmitoyl-CoA + diphosphate + AMP  (cytosol)
   Genes: (SJ03650) or (SJ13972) or (SJ08691) or (SJ08692) or (SJ05591) or (SJ08690)

3. palmitoyl-CoA hydrolase (RXN-9666)
   oleoyl-CoA + H2O -> oleate + H+ + coenzyme A  (cytosol)
   Genes: SJ09703